A KEGG organism pathway
Organism: Virgibacillus salidurans (Prokaryotes > Bacteria > Bacilli > Virgibacillus)
Derived from the reference map by orthology, which does not show that the pathway is active here.

[Genes]
  rpoB (KFZ58_00775): DNA-directed RNA polymerase subunit beta [K03043; EC 2.7.7.6]
  rpoC (KFZ58_00780): DNA-directed RNA polymerase subunit beta' [K03046; EC 2.7.7.6]
  KFZ58_00950: DNA-directed RNA polymerase subunit alpha [K03040; EC 2.7.7.6]
  KFZ58_08575: DNA-directed RNA polymerase subunit omega [K03060; EC 2.7.7.6]

This pathway is RNA polymerase - Virgibacillus salidurans.
KEGG pathway vik03020
Class: Genetic Information Processing > Transcription
